Organism: Acidiphilium multivorum AIU301. Proteins placed by automatic annotation (unreviewed entries).

Sub-pathway: UMP from uracil
Step 1 of 1: uracil phosphoribosyltransferase (EC 2.4.2.9). Genes: upp (ACMV_21350, F0J0C2)
  UMP + diphosphate = 5-phospho-alpha-D-ribose 1-diphosphate + uracil [RHEA:13017]

Pathway: UMP biosynthesis via salvage pathway (pyrimidine metabolism) in Acidiphilium multivorum AIU301.
